L-tryptophan biosynthesis in Pedobacter aquae

Class: Amino-acid biosynthesis. Proteins placed by automatic annotation (unreviewed entries).

Sub-pathway: L-tryptophan from chorismate
Step 2 of 5: anthranilate phosphoribosyltransferase (EC 2.4.2.18). Genes: trpD (FYC62_06185, A0A5C0VJC1)
  N-(5-phospho-beta-D-ribosyl)anthranilate + diphosphate = 5-phospho-alpha-D-ribose 1-diphosphate + anthranilate [RHEA:11768]
Step 5 of 5: tryptophan synthase (EC 4.2.1.20). Genes: trpA (FYC62_06200, A0A5C0VHG2), trpB (FYC62_06195, A0A5C0VHZ3)
  (1S,2R)-1-C-(indol-3-yl)glycerol 3-phosphate + L-serine = D-glyceraldehyde 3-phosphate + L-tryptophan + H2O [RHEA:10532]
